Reactions with no subsystem in synthetic bacterium JCVI-Syn3A
Subsystem of mmsyn_V5_bmb_sw_exnh3_20 (SystemsBioinformatics/ecmtool), a genome-scale metabolic model of synthetic bacterium JCVI-Syn3A. It holds 47 reactions and 37 genes.

reaction | equation | compartment | EC | gene rule | PMID
GAPDP | Glyceraldehyde 3-phosphate + H2O + NADP+ → 3-Phospho-D-glycerate + 2 H+ + NADPH | cytosol | - | MMSYN1_0451 | -
PGK2 | 3-Phospho-D-glyceroyl phosphate + DADP ⇌ 3-Phospho-D-glycerate + DATP | cytosol | - | MMSYN1_0606 | -
PGK3 | 3-Phospho-D-glyceroyl phosphate + GDP ⇌ 3-Phospho-D-glycerate + GTP | cytosol | - | MMSYN1_0606 | -
PGK4 | 3-Phospho-D-glyceroyl phosphate + DGDP ⇌ 3-Phospho-D-glycerate + DGTP | cytosol | - | MMSYN1_0606 | -
DNAP | 137 ATP + 38 DATP + 12 DCTP + 12 DGTP + 38 DTTP + 137 H2O → DNA + 137 ADP + 137 H+ + 137 Phosphate + 100 Diphosphate | cytosol | - | - | -
BIOMASS | 0.022954 1,2-diacylglycerol + 2.1e-05 Acyl carrier protein + 0.001776 DNA + 0.005039 RNA + 0.008658 L-Alanine + 0.002484 L-Arginine + 0.006266 L-Asparagine + 0.005442 L-Aspartate + 25.0033 ATP + 0.004658 Calcium + 0.039664 cholesterol + 0.055853 Chloride + 0.02097 cardiolipin + 0.000158 CoA + 0.001095 CTP + 0.000621 L-Cysteine + 1e-06 dUTPase + 5.7e-05 DATP + 3.8e-05 DCTP + 2.2e-05 DGTP + 6.8e-05 DTTP + 0.020433 fatty acid + 0.00021 FAD + 0.017299 Gal-DAG + 0.003283 L-Glutamine + 0.005754 L-Glutamate + 0.009022 Glycine + 0.00219 GTP + 25 H2O + 0.001213 L-Histidine + 0.008749 L-Isoleucine + 0.84016 Potassium + 0.008533 L-Leucine + 0.004288 lipogalactan + 0.009073 L-Lysine + 0.001765 L-Methionine + 0.00021 5,10-methenyltetrahydrofolate tri-L-glutamate + 0.007763 Magnesium + 0.057153 Sodium + 0.000105 NADP+ + 0.039359 phosphatidylglycerol + 0.002961 L-Phenylalanine + 0.003023 L-Proline + 0.012567 protein + 0.00021 pyridoxal phosphate + 0.006713 L-Serine + 0.006344 spermine + 0.006481 triacylglycerol + 0.00021 thiamin diphosphate + 0.006002 L-Threonine + 0.000415 L-Tryptophan + 0.002284 L-Tyrosine + 0.00219 UTP + 0.007066 L-Valine → 25 ADP + Biomass: total + 25 H+ + 24.9609 Phosphate | cytosol | - | - | -
NOX: NADH oxidase | 2 H+ + 2 NADH + O2 → 2 H2O + 2 NAD+ | cytosol | 1.6.3.1, 1.6.3.3 | - | -
DGSNK | ATP + Deoxyguanosine → ADP + DGMP + H+ | cytosol | - | MMSYN1_0330 or MMSYN1_0382 | -
DCYTK | ATP + Deoxycytidine → ADP + DCMP + H+ | cytosol | - | MMSYN1_0330 or MMSYN1_0382 | -
TMPK | ATP + DTMP → ADP + DTDP | cytosol | - | MMSYN1_0045 | -
PYK8 | DTDP + H+ + Phosphoenolpyruvate → DTTP + Pyruvate | cytosol | - | MMSYN1_0221 | -
PDH_E1 | H+ + lipoyl-PdhC + Pyruvate → S-acetyldihydrolipoyl-PdhC + CO2 | cytosol | - | - | -
PDH_E2 | S-acetyldihydrolipoyl-PdhC + CoA → Acetyl-CoA + dihydrolipoyl-PdhC | cytosol | - | MMSYN1_0227 | -
PDH_E3 | dihydrolipoyl-PdhC + NAD+ → H+ + lipoyl-PdhC + NADH | cytosol | - | MMSYN1_0228 | -
PDH_acald | Acetaldehyde + CoA + lipoyl-PdhC → Acetyl-CoA + dihydrolipoyl-PdhC | cytosol | - | MMSYN1_0227 | -
PYK9 | DUDP + H+ + Phosphoenolpyruvate → DUTP + Pyruvate | cytosol | - | MMSYN1_0221 | -
CTPDP | CTP + H2O → CMP + H+ + Diphosphate | cytosol | - | - | -
FAKr | ATP + fatty acid → ADP + acyl phosphate | cytosol | - | MMSYN1_0420 and MMSYN1_0616 and MMSYN1_0617 | -
ACPPAT | Acyl carrier protein + acyl phosphate → ACP-R + Phosphate | cytosol | - | MMSYN1_0419 | -
APG3PAT | acyl phosphate + Glycerol 3-phosphate → 1-acyl-glycerol 3-phosphate + Phosphate | cytosol | - | MMSYN1_0117 | -
DASYN | CTP + H+ + phosphatidic acid → CDP-diacylglycerol + Diphosphate | cytosol | - | MMSYN1_0304 | -
PGSA | CDP-diacylglycerol + Glycerol 3-phosphate → CMP + H+ + phosphatidylglycerol 3-phosphate | cytosol | - | MMSYN1_0875 | -
PGPP | H2O + phosphatidylglycerol 3-phosphate → phosphatidylglycerol + Phosphate | cytosol | - | MMSYN1_0214 | -
CLPNS | 2 phosphatidylglycerol → cardiolipin + Glycerol | cytosol | - | MMSYN1_0147 | -
PAPA | H2O + phosphatidic acid → 1,2-diacylglycerol + Phosphate | cytosol | - | - | -
DAGGALT | 1,2-diacylglycerol + UDP-galactofuranose → Gal-DAG + H+ + UDP | cytosol | - | MMSYN1_0114 or MMSYN1_0697 | -
DAGPST | 1,2-diacylglycerol + UDP-galactan → H+ + lipogalactan + UDP | cytosol | - | MMSYN1_0114 | -
PSSYN | 88 UDP-galactofuranose → 87 H+ + 87 UDP + UDP-galactan | cytosol | - | MMSYN1_0113 | -
NCTPPRT | H+ + Nicotinate + 5-Phospho-alpha-D-ribose 1-diphosphate → Nicotinate D-ribonucleotide + Diphosphate | cytosol | - | MMSYN1_0614 | -
NADS | ATP + Deamino-NAD+ + NH3 → AMP + NAD+ + Diphosphate | cytosol | - | MMSYN1_0378 | -
NADHK | ATP + NADH → ADP + H+ + NADPH | cytosol | - | MMSYN1_0259 | -
MTHFC | H2O + 5,10-methenyltetrahydrofolate tri-L-glutamate → 10-formyltetrahydrofolate tri-L-glutamate + H+ | cytosol | - | MMSYN1_0684 | -
RNAP | 68 ATP + 20 CTP + 25 GTP + 41 H2O + 28 UTP → RNA + 41 ADP + 41 H+ + 41 Phosphate + 100 Diphosphate | cytosol | - | - | -
RNA_degrad | RNA + 100 H2O → 27 AMP + 20 CMP + 25 GMP + 100 H+ + 28 UMP | cytosol | - | - | -
Kt6 | ATP [cytosol] + H2O [cytosol] + Potassium [extracellular space] + Sodium [cytosol] → ADP [cytosol] + H+ [cytosol] + Potassium [cytosol] + Sodium [extracellular space] + Phosphate [cytosol] | several | - | MMSYN1_0685 and MMSYN1_0686 | -
PYK7 | DCDP + H+ + Phosphoenolpyruvate → DCTP + Pyruvate | cytosol | - | MMSYN1_0221 | -
DCTPDP | DCTP + H2O → DCMP + H+ + Diphosphate | cytosol | - | - | -
DCTPMP | DCTP + H2O → DCDP + H+ + Phosphate | cytosol | - | - | -
DCDPMP | DCDP + H2O → DCMP + H+ + Phosphate | cytosol | - | - | -
CTPSDUMP | ATP + DUMP + L-Glutamine + H2O → ADP + DCMP + L-Glutamate + 2 H+ + Phosphate | cytosol | - | MMSYN1_0129 | -
5FTHFPGS | 5-Formyltetrahydrofolate + 2 ATP + 2 L-Glutamate → 5-formyltetrahydrofolate tri-L-glutamate + 2 ADP + 2 H+ + 2 Phosphate | cytosol | - | MMSYN1_0823 | -
GLNTRAT2 | L-Asparagine + ATP + L-glutamyl-tRNA(Gln) + H2O → ADP + L-Aspartate + L-Glutaminyl-tRNA(Gln) + H+ + Phosphate | cytosol | - | MMSYN1_0687 and MMSYN1_0688 and MMSYN1_0689 | -
Protein_transl | 23 L-Alanyl-tRNA(Ala) + 12 L-Arginyl-tRNA(Arg) + 27 L-Asparaginyl-tRNA(Asn) + 23 L-Aspartyl-tRNA(Asp) + 896 ATP + 2 L-Cysteinyl-tRNA(Cys) + N-formylmethionyl-tRNA(Met) + 15 L-Glutaminyl-tRNA(Gln) + 27 L-Glutamyl-tRNA(Glu) + 21 Glycyl-tRNA(Gly) + 899 H2O + 5 L-Histidyl-tRNA(His) + 36 L-Isoleucyl-tRNA(Ile) + 36 L-Leucyl-tRNA(Leu) + 39 L-lysyl-tRNA(Lys) + 7 L-methionyl-tRNA(Met) + 16 L-Phenylalanyl-tRNA(Phe) + 11 L-Prolyl-tRNA(Pro) + 23 L-Seryl-tRNA(Ser) + 22 L-Threonyl-tRNA(Thr) + 3 L-Tryptophanyl-tRNA(Trp) + 13 L-Tyrosyl-tRNA(Tyr) + 24 L-Valyl-tRNA(Val) → 896 ADP + Formate + 1282 H+ + L-Methionine + 896 Phosphate + protein + 23 TRNA(Ala) + 12 TRNA(Arg) + 27 TRNA(Asn) + 23 TRNA(Asp) + 2 TRNA(Cys) + 15 TRNA(Gln) + 27 tRNA(Glu) + 21 TRNA(Gly) + 5 TRNA(His) + 36 TRNA(Ile) + 36 TRNA(Leu) + 39 TRNA(Lys) + 8 TRNA(Met) + 16 TRNA(Phe) + 11 TRNA(Pro) + 23 TRNA(Ser) + 22 TRNA(Thr) + 3 TRNA(Trp) + 13 TRNA(Tyr) + 24 TRNA(Val) | cytosol | - | MMSYN1_0201 and MMSYN1_0650 | -
Protein_degrad | 225 ATP + 609 H2O + protein → 225 ADP + 23 L-Alanine + 12 L-Arginine + 27 L-Asparagine + 23 L-Aspartate + 2 L-Cysteine + 15 L-Glutamine + 27 L-Glutamate + 21 Glycine + 225 H+ + 5 L-Histidine + 36 L-Isoleucine + 36 L-Leucine + 39 L-Lysine + 7 L-Methionine + 16 L-Phenylalanine + 225 Phosphate + 11 L-Proline + 23 L-Serine + 22 L-Threonine + 3 L-Tryptophan + 13 L-Tyrosine + 24 L-Valine | cytosol | - | MMSYN1_0394 | -
GHMT | L-Serine + tetrahydrofolate tri-L-glutamate → Glycine + H2O + 5,10-methylenetetrahydrofolate tri-L-glutamate | cytosol | - | MMSYN1_0799 | -
ACP_transl | 2 L-Alanyl-tRNA(Ala) + 3 L-Arginyl-tRNA(Arg) + 3 L-Asparaginyl-tRNA(Asn) + 8 L-Aspartyl-tRNA(Asp) + 169 ATP + N-formylmethionyl-tRNA(Met) + 3 L-Glutaminyl-tRNA(Gln) + 6 L-Glutamyl-tRNA(Glu) + 3 Glycyl-tRNA(Gly) + 172 H2O + 7 L-Isoleucyl-tRNA(Ile) + 13 L-Leucyl-tRNA(Leu) + 7 L-lysyl-tRNA(Lys) + 2 L-methionyl-tRNA(Met) + L-Phenylalanyl-tRNA(Phe) + 6 L-Seryl-tRNA(Ser) + 3 L-Threonyl-tRNA(Thr) + L-Tyrosyl-tRNA(Tyr) + 4 L-Valyl-tRNA(Val) → 169 ADP + apoprotein (acyl carrier protein) + Formate + 242 H+ + L-Methionine + 169 Phosphate + 2 TRNA(Ala) + 3 TRNA(Arg) + 3 TRNA(Asn) + 8 TRNA(Asp) + 3 TRNA(Gln) + 6 tRNA(Glu) + 3 TRNA(Gly) + 7 TRNA(Ile) + 13 TRNA(Leu) + 7 TRNA(Lys) + 3 TRNA(Met) + TRNA(Phe) + 6 TRNA(Ser) + 3 TRNA(Thr) + TRNA(Tyr) + 4 TRNA(Val) | cytosol | - | MMSYN1_0201 and MMSYN1_0621 and MMSYN1_0650 | -
dUTPase_transl | 4 L-Alanyl-tRNA(Ala) + 2 L-Arginyl-tRNA(Arg) + 28 L-Asparaginyl-tRNA(Asn) + 9 L-Aspartyl-tRNA(Asp) + 387 ATP + 2 L-Cysteinyl-tRNA(Cys) + N-formylmethionyl-tRNA(Met) + 9 L-Glutaminyl-tRNA(Gln) + 13 L-Glutamyl-tRNA(Glu) + 3 Glycyl-tRNA(Gly) + 389 H2O + L-Histidyl-tRNA(His) + 22 L-Isoleucyl-tRNA(Ile) + 16 L-Leucyl-tRNA(Leu) + 15 L-lysyl-tRNA(Lys) + 12 L-Phenylalanyl-tRNA(Phe) + L-Prolyl-tRNA(Pro) + 9 L-Seryl-tRNA(Ser) + 5 L-Threonyl-tRNA(Thr) + 3 L-Tryptophanyl-tRNA(Trp) + 10 L-Tyrosyl-tRNA(Tyr) + 2 L-Valyl-tRNA(Val) → 387 ADP + dUTPase + Formate + 554 H+ + 387 Phosphate + 4 TRNA(Ala) + 2 TRNA(Arg) + 28 TRNA(Asn) + 9 TRNA(Asp) + 2 TRNA(Cys) + 9 TRNA(Gln) + 13 tRNA(Glu) + 3 TRNA(Gly) + TRNA(His) + 22 TRNA(Ile) + 16 TRNA(Leu) + 15 TRNA(Lys) + TRNA(Met) + 12 TRNA(Phe) + TRNA(Pro) + 9 TRNA(Ser) + 5 TRNA(Thr) + 3 TRNA(Trp) + 10 TRNA(Tyr) + 2 TRNA(Val) | cytosol | - | MMSYN1_0201 and MMSYN1_0447 | -

Genes: MMSYN1_0451, MMSYN1_0227, MMSYN1_0228, MMSYN1_0606, MMSYN1_0330, MMSYN1_0382, MMSYN1_0221, MMSYN1_0045, MMSYN1_0129, MMSYN1_0420, MMSYN1_0616, MMSYN1_0617, MMSYN1_0419, MMSYN1_0117, MMSYN1_0304, MMSYN1_0875, MMSYN1_0214, MMSYN1_0147, MMSYN1_0114, MMSYN1_0697, MMSYN1_0113, MMSYN1_0687, MMSYN1_0688, MMSYN1_0689, MMSYN1_0614, MMSYN1_0378, MMSYN1_0259, MMSYN1_0823, MMSYN1_0684, MMSYN1_0799, MMSYN1_0201, MMSYN1_0650, MMSYN1_0621, MMSYN1_0447, MMSYN1_0394, MMSYN1_0685, MMSYN1_0686